A KEGG organism pathway
Organism: Mesoflavibacter sp. HG96 (Prokaryotes > Bacteria > Bacteroidota > Mesoflavibacter)
Genes are placed on KEGG's reference pathway by orthology. The organism may not use every step.
Only part of this genome's gene assignments is listed here.

## Reactions
- Glycerone phosphate => D-Glyceraldehyde 3-phosphate. D-Glyceraldehyde 3-phosphate <=> Glycerone phosphate (R01015, EC 5.3.1.1). Catalysed by triosephosphate isomerase (TIM): C7H62_1758.

Name of this pathway: Inositol phosphate metabolism - Mesoflavibacter sp. HG96
KEGG pathway mesq00562
Class: Metabolism > Carbohydrate metabolism
